Organism: Campylobacter lari RM2100. Proteins placed by automatic annotation (unreviewed entries).

Sub-pathway: pyridoxine 5'-phosphate from D-erythrose 4-phosphate
Step 3 of 5: phosphoserine transaminase (EC 2.6.1.52). Genes: serC (Cla_1349, B9KDM6)
  O-phospho-L-serine + 2-oxoglutarate = 3-phosphooxypyruvate + L-glutamate [RHEA:14329]
  4-(phosphooxy)-L-threonine + 2-oxoglutarate = (R)-3-hydroxy-2-oxo-4-phosphooxybutanoate + L-glutamate [RHEA:16573]
Step 4 of 5: 4-hydroxythreonine-4-phosphate dehydrogenase (EC 1.1.1.262). Genes: pdxA (Cla_0930, B9KCG5)
  4-(phosphooxy)-L-threonine + NAD(+) = 3-amino-2-oxopropyl phosphate + CO2 + NADH [RHEA:32275]

Pathway: pyridoxine 5'-phosphate biosynthesis (cofactor biosynthesis) in Campylobacter lari RM2100.
